A KEGG organism pathway
Organism: Panthera tigris altaica (Amur tiger) (Eukaryotes > Animals > Mammals > Carnivora)
The steps and any description are KEGG's general ones. This genome's genes are matched to them by orthology.

## Interactions and regulation (reference wiring, genes placed by orthology)
- Key: -> activation, -| inhibition, => induced expression, =| repressed expression, --- binding, -+- dissociation, ..> indirect effect, -/- lost interaction, ... state change.
- DCHS1/DCHS2 -> the complex of WWC1 + NF2 + FRMD6 (indirect effect)
- RASSF1 -> STK3
- STK3 -> LATS1/LATS2; MOB1A/MOB1B (phosphorylation)
- LATS1/LATS2 -| YAP1/WWTR1 (phosphorylation)
- RASSF6 -| STK3
- FAT4 -> the complex of WWC1 + NF2 + FRMD6 (indirect effect)
- CSNK1E -> the complex of WWC1 + NF2 + FRMD6 (indirect effect)
- WWC1 -> the complex of SAV1 + STK3 (indirect effect)
- RASSF4/RASSF2 -| STK3
- LATS1/LATS2 -| YAP1 (phosphorylation)
- WTIP/AJUBA/LIMD1 -| SAV1; LATS1/LATS2
- YAP1/WWTR1 --- TEAD4 group (TEAD4, TEAD1, TEAD2, TEAD3)
- DCHS1/DCHS2 -> the complex of WWC1 + NF2 (indirect effect)
- FAT4 -> the complex of WWC1 + NF2 (indirect effect)
- CSNK1E -> the complex of WWC1 + NF2 (indirect effect)
- WWC1 -> the complex of SAV1 + STK3 (indirect effect)
- YAP1 --- TEAD4 group
- LATS1/LATS2 -| YAP1
- PAK1 -> TEAD4 group (indirect effect)

## Genes
- PAK1 (102963927): p21 (RAC1) activated kinase 1 [K04409; EC 2.7.11.1]
- STK3 (102972219): serine/threonine kinase 3 [K04412]
- MOB1A (102960817): MOB kinase activator 1 [K06685]
- MOB1B (102965212): MOB kinase activator 1 [K06685]
- LATS1 (102960543): large tumor suppressor kinase 1 [K08791; EC 2.7.11.1]
- LATS2 (102961246): serine/threonine-protein kinase LATS2 [K08791; EC 2.7.11.1]
- CSNK1E (102969346): casein kinase 1 epsilon [K08960; EC 2.7.11.1]
- TEAD4 (102949137): TEA domain transcription factor 4 [K09448]
- TEAD1 (102965305): TEA domain transcription factor 1 [K09448]
- TEAD2 (102966306): TEA domain transcription factor 2 [K09448]
- TEAD3 (102970247): TEA domain transcription factor 3 [K09448]
- RASSF1 (102966666): Ras association domain-containing protein 1 [K09850]
- RASSF4 (102961663): Ras association domain-containing protein 2/4 [K09851]
- RASSF2 (102965139): Ras association domain-containing protein 2/4 [K09851]
- RASSF6 (102966660): Ras association domain-containing protein 6 [K09854]
- DCHS1 (102955902): protocadherin-16/23 [K16507]
- DCHS2 (102963100): protocadherin-16/23 [K16507]
- FAT4 (102953324): protocadherin Fat 4 [K16669]
- WTIP (102949270): Wilms tumor 1 interacting protein [K16682]
- AJUBA (102966144): ajuba LIM protein [K16682]
- LIMD1 (102971134): LIM domains containing 1 [K16682]
- NF2 (102963652): neurofibromin 2 [K16684]
- WWC1 (102955495): protein KIBRA [K16685]
- SAV1 (102962029): scaffold protein salvador [K16686]
- YAP1 (102952013): transcriptional coactivator YAP1 [K16687]
- WWTR1 (102965028): WW domain-containing transcription regulator protein 1 [K16820]
- FRMD6 (102952227): FERM domain-containing protein 6 [K16822]

Name of this pathway: Hippo signaling pathway - multiple species - Panthera tigris altaica (Amur tiger)
KEGG pathway ptg04392
Class: Environmental Information Processing > Signal transduction
